Organism: Petunia inflata
Source: PlantRegMap
Method: promoter scan with the factor's binding motif, no further support

Genes with the motif in their promoter (374):
Peinf101Scf00887g01035 Peinf101Scf00175g16021 Peinf101Scf00590g20034 Peinf101Scf03754g01026 Peinf101Scf00567g05003 Peinf101Scf00371g01021 Peinf101Scf00824g00008 Peinf101Scf01347g02017 Peinf101Scf00168g02010 Peinf101Scf00962g09020 Peinf101Scf01572g00007 Peinf101Scf01889g16011 Peinf101Scf00244g02026 Peinf101Scf00856g00010 Peinf101Scf03661g00029 Peinf101Scf00197g28023 Peinf101Scf00947g02007 Peinf101Scf01187g01015 Peinf101Scf00463g03011 Peinf101Scf01272g04033 Peinf101Scf00732g01022 Peinf101Scf00961g06021 Peinf101Scf00236g14010 Peinf101Scf01553g03004 Peinf101Scf00763g05004
Peinf101Scf00300g14001 Peinf101Scf00258g04019 Peinf101Scf01214g04051 Peinf101Scf00061g07020 Peinf101Scf01115g01029 Peinf101Scf00229g00019 Peinf101Scf01996g01037 Peinf101Scf05410g01036 Peinf101Scf02621g00013 Peinf101Scf02187g03028 Peinf101Scf03927g00004 Peinf101Scf00076g11012 Peinf101Scf02279g01008 Peinf101Scf00354g01017 Peinf101Scf00446g00030 Peinf101Scf00085g09002 Peinf101Scf02326g03025 Peinf101Scf00782g10041 Peinf101Scf02652g00073 Peinf101Scf00060g01011 Peinf101Scf00787g02009 Peinf101Scf03039g03012 Peinf101Scf01262g08014 Peinf101Scf00545g03028 Peinf101Scf16260g00004
Peinf101Scf00968g02006 Peinf101Scf18903g00001 Peinf101Scf01593g04024 Peinf101Scf00044g04002 Peinf101Scf00557g00013 Peinf101Scf00193g14015 Peinf101Scf00567g04036 Peinf101Scf00056g04008 Peinf101Scf00639g04003 Peinf101Scf03700g00027 Peinf101Scf00665g03037 Peinf101Scf01272g01012 Peinf101Scf01768g00002 Peinf101Scf04863g00013 Peinf101Scf01458g00002 Peinf101Scf04304g00023 Peinf101Scf02382g08031 Peinf101Scf02361t00001 Peinf101Scf02474g00011 Peinf101Scf00264g06029 Peinf101Scf16891g00005 Peinf101Scf00151g15028 Peinf101Scf01329g04013 Peinf101Scf04640g00028 Peinf101Scf00001g27019
Peinf101Scf01035g06059 Peinf101Scf00078g03001 Peinf101Scf00575g01023 Peinf101Scf00259g03007 Peinf101Scf01016g03001 Peinf101Scf01208g01028 Peinf101Scf00413g11024 Peinf101Scf04235g00002 Peinf101Scf01350t00001 Peinf101Scf00925g15017 Peinf101Scf02710g01037 Peinf101Scf05428g00001 Peinf101Scf01201g01016 Peinf101Scf10361g00004 Peinf101Scf02393g02016 Peinf101Scf02138g03035 Peinf101Scf04351g00008 Peinf101Scf01153g04001 Peinf101Scf00500g01045 Peinf101Scf00861g03019 Peinf101Scf00359g08036 Peinf101Scf00120g14032 Peinf101Scf00737g07011 Peinf101Scf00902g00018 Peinf101Scf00330g10030
Peinf101Scf00435g06006 Peinf101Scf05146g00009 Peinf101Scf02941g00011 Peinf101Scf00229g17010 Peinf101Scf01642g02002 Peinf101Scf16758g00001 Peinf101Scf00070g05005 Peinf101Scf00809g06005 Peinf101Scf00902g01028 Peinf101Scf00825g01002 Peinf101Scf00254g00011 Peinf101Scf00125g09013 Peinf101Scf01401g01036 Peinf101Scf00424g01011 Peinf101Ctg13364766g00003 Peinf101Scf03230g00020 Peinf101Scf00962g07043 Peinf101Scf02279g04044 Peinf101Scf01072g00013 Peinf101Scf00657g02010 Peinf101Scf01174g09006 Peinf101Scf02569g04007 Peinf101Scf00131g01012 Peinf101Scf04166g00018 Peinf101Scf00524g00005
Peinf101Scf00692g03015 Peinf101Scf00889g02007 Peinf101Scf00336g23037 Peinf101Scf00076g14015 Peinf101Scf00007g09003 Peinf101Scf00056g04004 Peinf101Scf01063g14029 Peinf101Scf01149g06010 Peinf101Scf00175g19009 Peinf101Scf00879g08001 Peinf101Scf00594g03006 Peinf101Scf00040g09003 Peinf101Scf00735g00009 Peinf101Scf00013g00008 Peinf101Scf17769g00001 Peinf101Scf00289g11005 Peinf101Scf00969g03022 Peinf101Scf00889g04019 Peinf101Scf00762g01006 Peinf101Scf05741g00003 Peinf101Scf02251g03003 Peinf101Scf00337g05044 Peinf101Ctg13350408g00001 Peinf101Scf00229g08007 Peinf101Scf00345g11024
Peinf101Scf00125g02029 Peinf101Scf03171g01032 Peinf101Scf00500g18001 Peinf101Scf00267g11002 Peinf101Scf00118g09019 Peinf101Scf00837t13001 Peinf101Scf02395g03056 Peinf101Scf00797g12004 Peinf101Scf00146g15025 Peinf101Scf01648g06021 Peinf101Scf01878g01009 Peinf101Scf01889g15061 Peinf101Scf00822g00017 Peinf101Scf00303g09019 Peinf101Scf05215g00001 Peinf101Scf00909g17003 Peinf101Scf00567g00018 Peinf101Scf00734g01017 Peinf101Scf00101g01037 Peinf101Scf00587g02004 Peinf101Scf00756g05053 Peinf101Scf00358g04002 Peinf101Scf05095g00030 Peinf101Scf01189g00001 Peinf101Scf02216g00012
Peinf101Scf00122g06032 Peinf101Scf03608g00014 Peinf101Scf00269g04015 Peinf101Scf01482g13018 Peinf101Scf01452g14035 Peinf101Scf00889g05023 Peinf101Scf01813g00010 Peinf101Scf00961g01003 Peinf101Scf06610g00041 Peinf101Scf00145g05002 Peinf101Scf00461g05021 Peinf101Scf00231g07028 Peinf101Scf00001g26038 Peinf101Scf00076g14017 Peinf101Scf01943g00002 Peinf101Scf00056g06002 Peinf101Scf01011g00006 Peinf101Scf00531g01007 Peinf101Scf02353g00018 Peinf101Scf00898g00006 Peinf101Scf00032g12002 Peinf101Scf01626g00002 Peinf101Scf00197g03012 Peinf101Scf00055g06012 Peinf101Scf05010g00007
Peinf101Scf02778g00053 Peinf101Scf01467g00015 Peinf101Scf01724g00004 Peinf101Scf02326g02032 Peinf101Scf01262g06018 Peinf101Scf00194g06010 Peinf101Scf03058g00017 Peinf101Scf02740g00011 Peinf101Scf01521g00016 Peinf101Scf00152g00003 Peinf101Scf01203g05015 Peinf101Scf00086g01006 Peinf101Scf00500g07031 Peinf101Scf01940g00015 Peinf101Scf00559g14011 Peinf101Scf00567g05019 Peinf101Scf01267g01035 Peinf101Scf00150g04013 Peinf101Scf00570g02018 Peinf101Scf00146g16014 Peinf101Scf00559g04019 Peinf101Scf00556g00005 Peinf101Scf01595g09008 Peinf101Scf04888g00011 Peinf101Scf01001g00032
Peinf101Scf00620g06004 Peinf101Scf02764g00025 Peinf101Scf01436g05011 Peinf101Scf01097g07010 Peinf101Scf01482g00034 Peinf101Scf00650g21042 Peinf101Scf02160g05008 Peinf101Scf02339g05008 Peinf101Scf01550g02017 Peinf101Scf00044g18001 Peinf101Scf01820g00006 Peinf101Scf00318g16029 Peinf101Scf01469g02026 Peinf101Scf01109g03013 Peinf101Scf00331g05013 Peinf101Scf05130g00017 Peinf101Scf00657g03027 Peinf101Scf00226g27004 Peinf101Scf00487g02002 Peinf101Scf01326g07019 Peinf101Scf04383g00007 Peinf101Scf00484g00012 Peinf101Scf00146g05036 Peinf101Scf00571t04001 Peinf101Scf00102g11006
Peinf101Scf00151g00004 Peinf101Scf00142t16001 Peinf101Scf01889g14051 Peinf101Scf00029g03025 Peinf101Scf00879g10016 Peinf101Scf00168g32002 Peinf101Scf01057g03035 Peinf101Scf01609g02006 Peinf101Scf00178t01001 Peinf101Scf00527g21019 Peinf101Scf00318g10010 Peinf101Ctg13266148g00001 Peinf101Scf01353g02047 Peinf101Scf01199g03002 Peinf101Scf00832g00020 Peinf101Scf00791g03029 Peinf101Scf01851g00029 Peinf101Scf00726g00009 Peinf101Scf00461g01020 Peinf101Scf00789g06006 Peinf101Scf00211g04004 Peinf101Scf00531g01015 Peinf101Scf00557g00008 Peinf101Scf01183g00007 Peinf101Scf01186g02021
Peinf101Scf01586g03002 Peinf101Scf01416g02027 Peinf101Scf00192g02020 Peinf101Scf00475g15002 Peinf101Scf00218g00010 Peinf101Scf02042g00003 Peinf101Scf01468g07025 Peinf101Scf00811g00051 Peinf101Scf00606g01017 Peinf101Scf03855g00033 Peinf101Scf02242g00026 Peinf101Ctg13694859g00003 Peinf101Scf00889g03041 Peinf101Scf00227g07017 Peinf101Scf02502g03028 Peinf101Scf11239g00004 Peinf101Scf01632g07042 Peinf101Scf00055g08020 Peinf101Scf00559g14018 Peinf101Scf02573g01014 Peinf101Scf00303g15009 Peinf101Scf01035g06062 Peinf101Scf00482g01022 Peinf101Scf00252g07004 Peinf101Scf05205g00009
Peinf101Scf00167g09010 Peinf101Scf00734g12029 Peinf101Scf01072g00015 Peinf101Scf00229g09006 Peinf101Scf04017g01080 Peinf101Scf01458g00031 Peinf101Scf00661g05033 Peinf101Scf00421g17007 Peinf101Scf00041g14007 Peinf101Scf00434g09012 Peinf101Scf00661g02041 Peinf101Scf00035g08004 Peinf101Scf00256g09004 Peinf101Scf00871g04014 Peinf101Scf00665g02034 Peinf101Scf00435g04010 Peinf101Scf00034g02007 Peinf101Scf01553g03023 Peinf101Scf01738g07016 Peinf101Scf01605g06013 Peinf101Scf01046t04001 Peinf101Scf03510g01020 Peinf101Scf03679g05046 Peinf101Scf02206g00009 Peinf101Scf00726g04019
Peinf101Scf00022g01027 Peinf101Scf00650g19032 Peinf101Scf00762g11019 Peinf101Scf00197g12027 Peinf101Scf02137g00058 Peinf101Scf00068g04022 Peinf101Scf05146g00004 Peinf101Scf00830g01013 Peinf101Scf00504g08009 Peinf101Scf01468g01019 Peinf101Scf00290g02027 Peinf101Scf00267g02032 Peinf101Scf01317g07024 Peinf101Scf00879g08023 Peinf101Scf01393g05002 Peinf101Scf00229g04017 Peinf101Scf00613g11004 Peinf101Scf00001g00023 Peinf101Scf02872g01031 Peinf101Scf02382g04010 Peinf101Scf01341g01005 Peinf101Scf01436g11020 Peinf101Scf00763g01022 Peinf101Scf03679g03027 Peinf101Scf00252g03012
Peinf101Scf02502g04057 Peinf101Scf01553g03013 Peinf101Scf00125g12042 Peinf101Scf02563g00002 Peinf101Scf01016g04021 Peinf101Scf00145g17002 Peinf101Scf05577g00078 Peinf101Scf05205g00012 Peinf101Scf01118g07007 Peinf101Scf01292g07025 Peinf101Scf06158g00010 Peinf101Scf01633g01033 Peinf101Scf02578g02001 Peinf101Scf01093g11017 Peinf101Scf00622g08001 Peinf101Scf01380g04003 Peinf101Scf00342g02014 Peinf101Scf01183g00010 Peinf101Scf00528g01013 Peinf101Scf00842g02001 Peinf101Scf00088t06001 Peinf101Scf02792g00017 Peinf101Scf00558g03018 Peinf101Scf00084g04003

Regulon: Peinf101Scf00904g00001 targets
